LPS core biosynthesis in Pedobacter soli

Class: Bacterial outer membrane biogenesis. Proteins placed by automatic annotation (unreviewed entries).

Member: lipid IVA 3-deoxy-D-manno-octulosonic acid transferase (EC 2.4.99.12). Genes: SAMN04488024_12147 (A0A1G7CWM2)
  lipid IVA (E. coli) + CMP-3-deoxy-beta-D-manno-octulosonate = alpha-Kdo-(2->6)-lipid IVA (E. coli) + CMP + H(+) [RHEA:28066]
